Oxidative phosphorylation - Streptomyces luteireticuli
KEGG pathway slua00190
Organism: Streptomyces luteireticuli (Prokaryotes > Bacteria > Actinomycetota > Streptomyces)
The steps and any description are KEGG's general ones. This genome's genes are matched to them by orthology.
Class: Metabolism > Energy metabolism

## Reactions
  Succinate + Quinone => Fumarate + Hydroquinone. Quinone + Succinate <=> Hydroquinone + Fumarate (R02164, EC 1.3.5.1). Catalysed by succinate dehydrogenase flavoprotein subunit: AB8735_14820, sdhA (AB8735_22890), AB8735_24015; succinate dehydrogenase iron-sulfur subunit: AB8735_14825, AB8735_22885, AB8735_24010; succinate dehydrogenase cytochrome b subunit: AB8735_14815, sdhC (AB8735_22900); succinate dehydrogenase membrane anchor subunit: AB8735_22895.
  Ubiquinone + NADH + H+ => Ubiquinol + NAD+. Ubiquinone + NADH + H+ + 4 H+ <=> Ubiquinol + NAD+ + 4 H+ (R11945, EC 7.1.1.2). Catalysed by NADH-quinone oxidoreductase subunit A: AB8735_17890, AB8735_18035; NADH-quinone oxidoreductase subunit B: nuoB (AB8735_17885), AB8735_18030; NADH-quinone oxidoreductase subunit C: AB8735_17880, AB8735_18025; NADH-quinone oxidoreductase subunit D: AB8735_18020, AB8735_21060; NADH-quinone oxidoreductase subunit E: nuoE (AB8735_18015); NADH-quinone oxidoreductase subunit F: nuoF (AB8735_18010); NADH-quinone oxidoreductase subunit G: AB8735_18005; NADH-quinone oxidoreductase subunit H: AB8735_17875, nuoH (AB8735_18000); NADH-quinone oxidoreductase subunit I: AB8735_17870, nuoI (AB8735_17995); NADH-quinone oxidoreductase subunit J: AB8735_17865, AB8735_17990; NADH-quinone oxidoreductase subunit K: nuoK (AB8735_17860), nuoK (AB8735_17985); NADH-quinone oxidoreductase subunit L: AB8735_17855, nuoL (AB8735_17980); NADH-quinone oxidoreductase subunit M: AB8735_17850, AB8735_17975; NADH-quinone oxidoreductase subunit N: AB8735_17845, nuoN (AB8735_17970).

## Other genes on the map
  AB8735_16340: NAD(P)/FAD-dependent oxidoreductase [K03885; EC 1.6.5.9]
  AB8735_18405: NAD(P)/FAD-dependent oxidoreductase [K03885; EC 1.6.5.9]
  AB8735_11295: Rieske 2Fe-2S domain-containing protein [K03890; EC 7.1.1.8]
  AB8735_24830: Rieske 2Fe-2S domain-containing protein [K03890; EC 7.1.1.8]
  AB8735_11290: ubiquinol-cytochrome c reductase cytochrome b subunit [K03891; EC 7.1.1.8]
  AB8735_24825: ubiquinol-cytochrome c reductase cytochrome b subunit [K03891; EC 7.1.1.8]
  AB8735_33625: cytochrome bc complex cytochrome b subunit [K03891; EC 7.1.1.8]
  AB8735_11300: c-type cytochrome [K03889; EC 7.1.1.8]
  AB8735_00990: heme o synthase [K02257; EC 2.5.1.141]
  AB8735_10380: heme o synthase [K02257; EC 2.5.1.141]
  AB8735_11320: cytochrome c oxidase subunit 4 [K27109; EC 7.1.1.9]
  AB8735_11305: heme-copper oxidase subunit III [K02276; EC 7.1.1.9]
  ctaD (AB8735_05495): (GenBank) cytochrome c oxidase subunit I [K02274; EC 7.1.1.9]
  ctaD (AB8735_11325): (GenBank) cytochrome c oxidase subunit I [K02274; EC 7.1.1.9]
  ctaD (AB8735_33635): (GenBank) cytochrome c oxidase subunit I [K02274; EC 7.1.1.9]
  coxB (AB8735_11330): (GenBank) cytochrome c oxidase subunit II [K02275; EC 7.1.1.9]
  AB8735_10370: heme A synthase [K02259; EC 1.17.99.9]
  AB8735_00530: cytochrome ubiquinol oxidase subunit I [K00425; EC 7.1.1.7]
  AB8735_19785: cytochrome ubiquinol oxidase subunit I [K00425; EC 7.1.1.7]
  AB8735_28285: cytochrome ubiquinol oxidase subunit I [K00425; EC 7.1.1.7]
  AB8735_00535: cytochrome d ubiquinol oxidase subunit II [K00426; EC 7.1.1.7]
  cydB (AB8735_19790): (GenBank) cytochrome d ubiquinol oxidase subunit II [K00426; EC 7.1.1.7]
  AB8735_28290: cytochrome d ubiquinol oxidase subunit II [K00426; EC 7.1.1.7]
  atpA (AB8735_25595): (GenBank) F0F1 ATP synthase subunit alpha [K02111; EC 7.1.2.2, 7.2.2.1]
  atpD (AB8735_25605): (GenBank) F0F1 ATP synthase subunit beta [K02112; EC 7.1.2.2, 7.2.2.1]
  AB8735_25600: F0F1 ATP synthase subunit gamma [K02115]
  AB8735_25590: F0F1 ATP synthase subunit delta [K02113]
  AB8735_25610: F0F1 ATP synthase subunit epsilon [K02114]
  atpB (AB8735_25575): (GenBank) F0F1 ATP synthase subunit A [K02108]
  AB8735_10645: F0F1 ATP synthase subunit B [K02109]
  AB8735_25585: F0F1 ATP synthase subunit B [K02109]
  atpE (AB8735_25580): (GenBank) ATP synthase F0 subunit C [K02110]
  AB8735_20965: inorganic diphosphatase [K01507; EC 3.6.1.1]
  AB8735_30185: inorganic diphosphatase [K01507; EC 3.6.1.1]
  AB8735_21610: RNA degradosome polyphosphate kinase [K00937; EC 2.7.4.1]
  ppk2 (AB8735_01225): (GenBank) polyphosphate kinase 2 [K22468; EC 2.7.4.34]

## Modules complete in this genome
  NADH:quinone oxidoreductase, prokaryotes (M00144)
  Succinate dehydrogenase, prokaryotes (M00149)
  Cytochrome bc1 complex respiratory unit (M00151)
  Cytochrome c oxidase, prokaryotes (M00155)
  F-type ATPase, prokaryotes and chloroplasts (M00157)
